Organism: Pelagerythrobacter marensis. Proteins placed by automatic annotation (unreviewed entries).

Sub-pathway: protoheme from protoporphyrin-IX
Step 1 of 1: protoporphyrin ferrochelatase (EC 4.98.1.1); coproporphyrin ferrochelatase (EC 4.99.1.9). Genes: hemH (AM2010_2617, A0A0G3XBW1)
  heme b + 2 H(+) = protoporphyrin IX + Fe(2+) [RHEA:22584]
  Fe-coproporphyrin III + 2 H(+) = coproporphyrin III + Fe(2+) [RHEA:49572]

Pathway: protoheme biosynthesis (porphyrin-containing compound metabolism) in Pelagerythrobacter marensis.
